One subsystem of KBase model GCF_000317065.1, a genome-scale metabolic model of Thalassoporum mexicanum PCC 7367: 7 reactions and 4 genes.
The model file names no subsystems; reactions are grouped by the subsystem or pathway that their identifiers have in BiGG, VMH, KEGG or MetaCyc, so a group may be only a fragment of its pathway.

reaction | equation | compartment | EC | gene rule | PMID
Undecaprenyl-diphosphate phosphohydrolase | H2O + Bactoprenyl diphosphate => Phosphate + 2 H+ + Undecaprenylphosphate | cytosol | 3.6.1.27 | PSE7367_RS12505 | -
UDPMurAc(oyl-L-Ala-D-gamma-Glu-L-Lys-D-Ala-D-Ala):undecaprenyl-phosphate phospho-N-acetylmuramoyl-pentapeptide-transferase | Undecaprenylphosphate + UDPMurAc(oyl-L-Ala-D-gamma-Glu-L-Lys-D-Ala-D-Ala) <=> UMP + MurAc(oyl-L-Ala-D-gamma-Glu-L-Lys-D-Ala-D-Ala)-diphospho- undecaprenol | cytosol | 2.7.8.13 | PSE7367_RS13085 | -
UDP-N-acetylmuramoyl-L-alanyl-gamma-D-glutamyl-meso-2,6-diaminopimeloyl-D-alanyl-D-alanine:undecaprenyl-phosphate phospho-N-acetylmuramoyl-pentapeptide-transferase | Undecaprenylphosphate + UDP-N-acetylmuramoyl-L-alanyl-D-glutamyl-6-carboxy-L-lysyl-D-alanyl- D-alanine <=> UMP + Undecaprenyl-diphospho-N-acetylmuramoyl-L-alanyl-D-glutamyl-meso-2-6-diaminopimeloyl-D-alanyl-D-alanine | cytosol | 2.7.8.13 | PSE7367_RS13085 | -
UDP-N-acetyl-D-glucosamine:undecaprenyl-diphospho-N-acetylmuramoyl-L-alanyl-gamma-D-glutamyl-meso-2,6-diaminopimeloyl-D-alanyl-D-alanine 4-beta-N-acetylglucosaminlytransferase | UDP-N-acetylglucosamine + Undecaprenyl-diphospho-N-acetylmuramoyl-L-alanyl-D-glutamyl-meso-2-6-diaminopimeloyl-D-alanyl-D-alanine <=> UDP + Undecaprenyl-diphospho-N-acetylmuramoyl--N-acetylglucosamine-L-ala-D-glu-meso-2-6-diaminopimeloyl-D-ala-D-ala | cytosol | 2.4.1.227 | PSE7367_RS07970 | -
Undecaprenyl-diphospho-N-acetylmuramoyl-(N-acetylglucosamine)- | ATP + NH3 + Undecaprenyl-diphospho-N-acetylmuramoyl--N-acetylglucosamine-L-ala-D-glu-meso-2-6-diaminopimeloyl-D-ala-D-ala => ADP + Phosphate + H+ + Undecaprenyl-diphospho-N-acetylmuramoyl-(N-acetylglucosamine)-L-alanyl-D-glutaminyl-meso-2,6-diaminopimeloyl-D-alanyl-D-alanine | cytosol | 6.3.1.2 | PSE7367_RS06450 | -
UDP-N-acetyl-D-glucosamine:N-acetyl-alpha-D-muramyl(oyl-L-Ala-gamma-D-Glu-L-Lys-D-Ala-D-Ala)-diphosphoundecaprenol 4-beta-N-acetylglucosaminlytransferase | UDP-N-acetylglucosamine + MurAc(oyl-L-Ala-D-gamma-Glu-L-Lys-D-Ala-D-Ala)-diphospho- undecaprenol <=> UDP + Undecaprenyl-diphospho-N-acetylmuramoyl-(N-acetylglucosamine)-L-alanyl-gamma-D-glutamyl-L-lysyl-D-alanyl-D-alanine | cytosol | 2.4.1.227 | PSE7367_RS07970 | -
Undecaprenyl-diphospho-N-acetylmuramoyl-(N-acetylglucosamine)-L-alanyl-gamma-D-glutamyl-L-lysyl-D-alanyl-D-alanine:ammonia ligase (ADP-forming) | ATP + NH3 + Undecaprenyl-diphospho-N-acetylmuramoyl-(N-acetylglucosamine)-L-alanyl-gamma-D-glutamyl-L-lysyl-D-alanyl-D-alanine => ADP + Phosphate + H+ + Undecaprenyl-diphospho-N-acetylmuramoyl-(N-acetylglucosamine)-L-alanyl-D-isoglutaminyl-L-lysyl-D-alanyl-D-alanine | cytosol | 6.3.5.- | PSE7367_RS06450 | -

Genes: PSE7367_RS07970, PSE7367_RS13085, PSE7367_RS06450, PSE7367_RS12505

Subsystem: Peptidoglycan biosynthesis